Organism: Streptomyces fagopyri. Proteins placed by automatic annotation (unreviewed entries).

Member: apolipoprotein N-acyltransferase (EC 2.3.1.269). Genes: lnt (GFH48_36280, A0A5Q0LLG4), lnt (GFH48_33895, A0A5Q0LMH7)
  N-terminal S-1,2-diacyl-sn-glyceryl-L-cysteinyl-[lipoprotein] + a glycerophospholipid = N-acyl-S-1,2-diacyl-sn-glyceryl-L-cysteinyl-[lipoprotein] + a 2-acyl-sn-glycero-3-phospholipid + H(+) [RHEA:48228]

Pathway: lipoprotein biosynthesis (N-acyl transfer) (protein modification) in Streptomyces fagopyri.
